Organism: Halococcoides cellulosivorans. Proteins placed by automatic annotation (unreviewed entries).

Sub-pathway: (S)-malate from fumarate
Step 1 of 1: fumarate hydratase (EC 4.2.1.2). Genes: aspA (HARCEL1_04495, A0A2R4WZR5)
  (S)-malate = fumarate + H2O [RHEA:12460]

Sub-pathway: isocitrate from oxaloacetate
Step 1 of 2: citrate synthase (unknown stereospecificity) (EC 2.3.3.16); citrate (Si)-synthase (EC 2.3.3.1). Genes: HARCEL1_08460 (A0A2R4X1R4)
  oxaloacetate + acetyl-CoA + H2O = citrate + CoA + H(+) [RHEA:16845]

Sub-pathway: succinate from succinyl-CoA (ligase route)
Step 1 of 1: succinate--CoA ligase (ADP-forming) (EC 6.2.1.5); succinate--CoA ligase (GDP-forming) (EC 6.2.1.4). Genes: sucD (HARCEL1_00035, A0A2R4WXE5), sucC (HARCEL1_00030, A0A2R4WXF4)
  succinate + ATP + CoA = succinyl-CoA + ADP + phosphate [RHEA:17661]
  GTP + succinate + CoA = succinyl-CoA + GDP + phosphate [RHEA:22120]

Pathway: tricarboxylic acid cycle (carbohydrate metabolism) in Halococcoides cellulosivorans.
